Organism: Quercus lobata
Source: MapMan bin assignment (PLAZA 5.0)

Scaffold protein (3):
LOC115983696, QL07p038879, QL07p039199

Scaffold protein (1):
- QL04p044815

Factor (1):
- LOC115972634 (Glycine cleavage T-protein family)

Chaperone (3):
QL02p017760, QL06p037404, MTHSC70-2

Chaperone (1):
- LOC115952177 (DNAJ heat shock N-terminal domain-containing protein)

MapMan bin: Coenzyme metabolism > iron-sulfur cluster assembly machinery > mitochondrial ISC system > transfer phase
Identifier: 7.11.2.2
Parent bin: Coenzyme metabolism > iron-sulfur cluster assembly machinery > mitochondrial ISC system
Child terms with annotated genes: Coenzyme metabolism > iron-sulfur cluster assembly machinery > mitochondrial ISC system > transfer phase > scaffold protein (ISC-A) (3); Coenzyme metabolism > iron-sulfur cluster assembly machinery > mitochondrial ISC system > transfer phase > scaffold protein (NFU4/5) (1); Coenzyme metabolism > iron-sulfur cluster assembly machinery > mitochondrial ISC system > transfer phase > assembly factor (IBA57) (1); Coenzyme metabolism > iron-sulfur cluster assembly machinery > mitochondrial ISC system > transfer phase > chaperone (HSCA) (3); Coenzyme metabolism > iron-sulfur cluster assembly machinery > mitochondrial ISC system > transfer phase > chaperone (HSCB) (1)
